Organism: Thiosulfatimonas sediminis. Proteins placed by automatic annotation (unreviewed entries).

Sub-pathway: D-glyceraldehyde 3-phosphate and glycerone phosphate from D-glucose
Step 2 of 4: glucose-6-phosphate isomerase (EC 5.3.1.9). Genes: pgi (THMIRHAS_05940, A0A6F8PSW8)
  alpha-D-glucose 6-phosphate = beta-D-fructose 6-phosphate [RHEA:11816]
Step 3 of 4: diphosphate--fructose-6-phosphate 1-phosphotransferase (EC 2.7.1.90). Genes: pfp (THMIRHAS_10190, A0A6F8PU69)
  beta-D-fructose 6-phosphate + diphosphate = beta-D-fructose 1,6-bisphosphate + phosphate + H(+) [RHEA:13613]
Step 4 of 4: fructose-bisphosphate aldolase (EC 4.1.2.13). Genes: fba (THMIRHAS_02930, A0A6F8PSF5)
  beta-D-fructose 1,6-bisphosphate = D-glyceraldehyde 3-phosphate + dihydroxyacetone phosphate [RHEA:14729]

Sub-pathway: D-glyceraldehyde 3-phosphate from glycerone phosphate
Step 1 of 1: triose-phosphate isomerase (EC 5.3.1.1). Genes: tpiA (THMIRHAS_17410, A0A6F8PWI8)
  D-glyceraldehyde 3-phosphate = dihydroxyacetone phosphate [RHEA:18585]

Sub-pathway: pyruvate from D-glyceraldehyde 3-phosphate
Step 2 of 5: phosphoglycerate kinase (EC 2.7.2.3). Genes: pgk (THMIRHAS_02910, A0A6F8PSC0)
  (2R)-3-phosphoglycerate + ATP = (2R)-3-phospho-glyceroyl phosphate + ADP [RHEA:14801]
Step 3 of 5: phosphoglycerate mutase (2,3-diphosphoglycerate-dependent) (EC 5.4.2.11); phosphoglycerate mutase (2,3-diphosphoglycerate-independent) (EC 5.4.2.12). Genes: gpmI (THMIRHAS_23320, A0A6F8PXW0)
  (2R)-2-phosphoglycerate = (2R)-3-phosphoglycerate [RHEA:15901]
Step 4 of 5: phosphopyruvate hydratase (EC 4.2.1.11). Genes: eno (THMIRHAS_12940, A0A6F8PUW3)
  (2R)-2-phosphoglycerate = phosphoenolpyruvate + H2O [RHEA:10164]
Step 5 of 5: pyruvate kinase (EC 2.7.1.40). Genes: pyk-2 (THMIRHAS_02920, A0A6F8PS33)
  pyruvate + ATP = phosphoenolpyruvate + ADP + H(+) [RHEA:18157]

Pathway: glycolysis (carbohydrate degradation) in Thiosulfatimonas sediminis.
